# ErbB signaling pathway - Pelodiscus sinensis (Chinese soft-shelled turtle)
KEGG pathway pss04012
Organism: Pelodiscus sinensis (Chinese soft-shelled turtle) (Eukaryotes > Animals > Reptiles > Testudines)
Genes are placed on KEGG's reference pathway by orthology. The organism may not use every step.
Class: Environmental Information Processing > Signal transduction

## Interactions and regulation (reference wiring, genes placed by orthology)
  EGF activates EGFR.
  EGFR activates PLCG1/PLCG2/102461099 [PLCG1], 102462477 [STAT5B], CRKL/CRK/102456320 [CRK] and SHC2/SHC3/SHC4 by phosphorylation.
  EGFR activates SRC and GRB2.
  PLCG1/PLCG2/102461099 [PLCG1] is linked to CAMK2D group (CAMK2D, CAMK2G, CAMK2A, CAMK2B) via D-myo-Inositol 1,4,5-trisphosphate.
  PLCG1/PLCG2/102461099 [PLCG1] is linked to PRKCA/PRKCB/PRKCG via Diacylglycerol.
  SRC activates PTK2 by phosphorylation.
  CRKL/CRK/102456320 [CRK] activates ABL1/ABL2.
  SHC2/SHC3/SHC4 activates GRB2.
  GRB2 activates SOS1/SOS2.
  SOS1/SOS2 activates HRAS group (HRAS, KRAS, NRAS, 102447251 [KRAS]).
  HRAS group activates BRAF/RAF1.
  BRAF/RAF1 activates MAP2K1/MAP2K2 by phosphorylation.
  MAP2K1/MAP2K2 activates MAPK1/MAPK3 by phosphorylation.
  MAPK1/MAPK3 activates MYC by phosphorylation.
  GRB2 activates GAB1.
  GAB1 activates PIK3CA group (PIK3CA, PIK3CD, PIK3CB, PIK3R1, PIK3R3, PIK3R2, 102462482 [PIK3CA_B_D]).
  PIK3CA group is linked to AKT3/AKT1/AKT2 via Phosphatidylinositol-3,4,5-trisphosphate.
  AKT3/AKT1/AKT2 activates MTOR by phosphorylation.
  AKT3/AKT1/AKT2 inhibits BAD, GSK3B, CDKN1B and CDKN1A/102453637 [CDKN1A] by phosphorylation.
  MTOR activates RPS6KB1/RPS6KB2 by phosphorylation.
  MTOR inhibits EIF4EBP1 by phosphorylation.
  EGFR activates PLCG1/PLCG2/102461099 [PLCG1], CBL/CBLB, 102462477 [STAT5B] and CRKL/CRK/102456320 [CRK] by phosphorylation.
  EGFR activates SRC and GRB2.
  EGFR acts indirectly on NCK2.
  NCK2 activates PAK1 group (PAK1, PAK2, PAK3, PAK4, PAK5, PAK6).
  PAK1 group acts indirectly on MAP2K4/MAP2K7.
  MAP2K4/MAP2K7 activates MAPK9/MAPK8/MAPK10 by phosphorylation.
  MAPK9/MAPK8/MAPK10 activates JUN by phosphorylation.
  TGFA activates EGFR.
  AREG activates EGFR.
  BTC activates EGFR and ERBB4.
  ERBB4 activates SHC2/SHC3/SHC4 by phosphorylation.
  ERBB4 activates GRB2 and PIK3CA group.
  ERBB4 activates 102462477 [STAT5B] by phosphorylation.
  HBEGF activates EGFR and ERBB4.
  EREG activates EGFR and ERBB4.
  ERBB2 activates SHC2/SHC3/SHC4 by phosphorylation.
  ERBB2 activates GRB2.
  NRG1 activates ERBB3 and ERBB4.
  ERBB3 activates PIK3CA group.
  NRG2 activates ERBB3 and ERBB4.
  The complex of ERBB3 + ERBB2 activates SHC2/SHC3/SHC4 by phosphorylation.
  The complex of ERBB3 + ERBB2 activates GRB2.
  NRG3 activates ERBB4.
  NRG4 activates ERBB4.
  The complex of ERBB4 + ERBB2 activates SHC2/SHC3/SHC4 by phosphorylation.
  The complex of ERBB4 + ERBB2 activates GRB2 and PIK3CA group.

## Genes
  PIK3CA (102448624): LOW QUALITY PROTEIN: phosphatidylinositol 4,5-bisphosphate 3-kinase catalytic subunit alpha isoform [K00922; EC 2.7.1.153]
  PIK3CD (102459577): phosphatidylinositol 4,5-bisphosphate 3-kinase catalytic subunit delta isoform [K00922; EC 2.7.1.153]
  PIK3CB (102461096): phosphatidylinositol 4,5-bisphosphate 3-kinase catalytic subunit beta isoform isoform X1 [K00922; EC 2.7.1.153]
  102462482: phosphatidylinositol 4,5-bisphosphate 3-kinase catalytic subunit alpha isoform-like [K00922; EC 2.7.1.153]
  PLCG1 (102459944): 1-phosphatidylinositol 4,5-bisphosphate phosphodiesterase gamma-1 [K01116; EC 3.1.4.11]
  102461099: 1-phosphatidylinositol 4,5-bisphosphate phosphodiesterase gamma-1-like [K01116; EC 3.1.4.11]
  BAD (102450183): bcl2-associated agonist of cell death [K02158]
  PIK3R1 (102449585): phosphatidylinositol 3-kinase regulatory subunit alpha isoform X1 [K02649]
  PIK3R3 (102457516): phosphatidylinositol 3-kinase regulatory subunit gamma [K02649]
  PIK3R2 (102462122): phosphoinositide-3-kinase regulatory subunit alpha/beta/delta [K02649]
  PRKCA (102459336): protein kinase C alpha type isoform X1 [K02677; EC 2.7.11.13]
  HRAS (102457627): GTPase HRas isoform X1 [K02833]
  GSK3B (102461748): glycogen synthase kinase-3 beta isoform X1 [K03083; EC 2.7.11.26]
  SOS1 (102453319): son of sevenless homolog 1 [K03099]
  SOS2 (102458741): son of sevenless homolog 2 [K03099]
  EGF (102453328): pro-epidermal growth factor isoform X1 [K04357]
  EGFR (102443405): epidermal growth factor receptor isoform X2 [K04361; EC 2.7.10.1]
  GRB2 (102463609): growth factor receptor-bound protein 2 [K04364]
  BRAF (102448997): serine/threonine-protein kinase B-raf isoform X3 [K04365; EC 2.7.11.1]
  RAF1 (102458748): RAF proto-oncogene serine/threonine-protein kinase isoform X1 [K04366; EC 2.7.11.1]
  MAP2K1 (102443595): dual specificity mitogen-activated protein kinase kinase 1 isoform X1 [K04368; EC 2.7.12.2]
  MAP2K2 (102457075): dual specificity mitogen-activated protein kinase kinase 2 [K04369; EC 2.7.12.2]
  MAPK1 (102453948): mitogen-activated protein kinase 1 [K04371; EC 2.7.11.24]
  MAPK3 (142825561): mitogen-activated protein kinase 3 [K04371; EC 2.7.11.24]
  MYC (102449445): myc proto-oncogene protein isoform X1 [K04377]
  PAK1 (102457223): serine/threonine-protein kinase PAK 1 [K04409; EC 2.7.11.1]
  PAK2 (102452394): serine/threonine-protein kinase PAK 2 [K04410; EC 2.7.11.1]
  MAP2K4 (102452927): dual specificity mitogen-activated protein kinase kinase 4 isoform X1 [K04430; EC 2.7.12.2]
  MAP2K7 (102463924): dual specificity mitogen-activated protein kinase kinase 7 isoform X1 [K04431; EC 2.7.12.2]
  CRKL (102445892): crk-like protein [K04438]
  102456320: C-crk adapter molecule crk [K04438]
  CRK (102457830): adapter molecule crk isoform X1 [K04438]
  MAPK9 (102453224): mitogen-activated protein kinase 9 isoform X1 [K04440; EC 2.7.11.24]
  MAPK8 (102459702): mitogen-activated protein kinase 8 isoform X1 [K04440; EC 2.7.11.24]
  MAPK10 (102460734): mitogen-activated protein kinase 10 isoform X1 [K04440; EC 2.7.11.24]
  JUN (102455008): transcription factor Jun [K04448]
  AKT3 (102448379): RAC-gamma serine/threonine-protein kinase isoform X1 [K04456; EC 2.7.11.1]
  AKT1 (102453850): RAC-alpha serine/threonine-protein kinase [K04456; EC 2.7.11.1]
  AKT2 (106732780): RAC-beta serine/threonine-protein kinase [K04456; EC 2.7.11.1]
  CAMK2D (102445881): calcium/calmodulin-dependent protein kinase type II subunit delta isoform X2 [K04515; EC 2.7.11.17]
  CAMK2G (102452528): calcium/calmodulin-dependent protein kinase type II subunit gamma isoform X1 [K04515; EC 2.7.11.17]
  CAMK2A (102461772): calcium/calmodulin-dependent protein kinase type II subunit alpha isoform X1 [K04515; EC 2.7.11.17]
  CAMK2B (102463425): calcium/calmodulin-dependent protein kinase (CaM kinase) II [K04515; EC 2.7.11.17]
  RPS6KB1 (102458972): ribosomal protein S6 kinase beta-1 [K04688; EC 2.7.11.1]
  RPS6KB2 (102460281): ribosomal protein S6 kinase beta-2 isoform X1 [K04688; EC 2.7.11.1]
  CBL (102450818): LOW QUALITY PROTEIN: E3 ubiquitin-protein ligase CBL [K04707; EC 2.3.2.27]
  ERBB2 (102457099): receptor tyrosine-protein kinase erbB-2 [K05083; EC 2.7.10.1]
  ERBB3 (102454909): LOW QUALITY PROTEIN: receptor tyrosine-protein kinase erbB-3 [K05084; EC 2.7.10.1]
  ERBB4 (102462684): receptor tyrosine-protein kinase erbB-4 isoform X1 [K05085; EC 2.7.10.1]
  NRG1 (102451142): neuregulin 1 [K05455]
  NRG2 (102453280): neuregulin 2 [K05456]
  NRG3 (102454499): neuregulin 3 [K05457]
  NRG4 (102447182): neuregulin 4 [K05458]
  SRC (102462669): proto-oncogene tyrosine-protein kinase Src isoform X1 [K05704; EC 2.7.10.2]
  PTK2 (102453077): focal adhesion kinase 1 isoform X3 [K05725; EC 2.7.10.2]
  PAK3 (102455282): serine/threonine-protein kinase PAK 3 [K05733; EC 2.7.11.1]
  PAK4 (102456757): serine/threonine-protein kinase PAK 4 [K05734; EC 2.7.11.1]
  PAK6 (102460525): serine/threonine-protein kinase PAK 6 [K05735; EC 2.7.11.1]
  PAK5 (102456678): serine/threonine-protein kinase PAK 5 isoform X2 [K05736; EC 2.7.11.1]
  PLCG2 (102454220): 1-phosphatidylinositol 4,5-bisphosphate phosphodiesterase gamma-2 [K05859; EC 3.1.4.11]
  ABL1 (102455334): tyrosine-protein kinase ABL1 isoform X1 [K06619; EC 2.7.10.2]
  CDKN1B (102452459): cyclin-dependent kinase inhibitor 1B [K06624]
  CDKN1A (102450716): cyclin-dependent kinase inhibitor 1 [K06625]
  102453637: cyclin-dependent kinase inhibitor 1-like isoform X1 [K06625]
  MTOR (102451030): serine/threonine-protein kinase mTOR isoform X1 [K07203; EC 2.7.11.1]
  EIF4EBP1 (102459901): eukaryotic translation initiation factor 4E-binding protein 1 [K07205]
  102447251: LOW QUALITY PROTEIN: GTPase KRas-like [K07827]
  KRAS (102450646): GTPase KRas isoform X4 [K07827]
  NRAS (102447991): GTPase NRas [K07828]
  HBEGF (102455005): proheparin-binding EGF-like growth factor isoform X2 [K08523]
  TGFA (102445585): protransforming growth factor alpha [K08774]
  ABL2 (102448736): tyrosine-protein kinase ABL2 isoform X1 [K08887; EC 2.7.10.2]
  GAB1 (102458933): GRB2-associated-binding protein 1 [K09593]
  AREG (102459239): amphiregulin [K09782]
  BTC (102459002): betacellulin [K09783]
  EREG (102453260): proepiregulin [K09784]
  102462477: signal transducer and activator of transcription 5B [K11224]
  SHC2 (102462610): SHC-transforming protein 2 [K17447]
  SHC3 (102449148): SHC-transforming protein 3 [K17448]
  SHC4 (102455357): SHC-transforming protein 4 [K17449]
  PRKCB (102449325): protein kinase C beta type isoform X1 [K19662; EC 2.7.11.13]
  PRKCG (102459783): protein kinase C gamma type [K19663; EC 2.7.11.13]
  NCK2 (102454769): NCK adaptor protein 2 [K19862]
  CBLB (102454526): E3 ubiquitin-protein ligase CBL-B isoform X1 [K22517; EC 2.3.2.27]
